A KEGG organism pathway
Organism: Chryseobacterium carnipullorum (Prokaryotes > Bacteria > Bacteroidota > Chryseobacterium)
Projected from a reference pathway through KEGG orthologs, so not all of it need apply to this organism.

Reactions
2-Oxo-3-hydroxy-4-phosphobutanoate <=> O-Phospho-4-hydroxy-L-threonine. O-Phospho-4-hydroxy-L-threonine + 2-Oxoglutarate <=> 2-Oxo-3-hydroxy-4-phosphobutanoate + L-Glutamate (R05085, EC 2.6.1.52). Catalysed by phosphoserine aminotransferase: serC (EG346_20880).
3-Amino-2-oxopropyl phosphate => Pyridoxine phosphate. 3-Amino-2-oxopropyl phosphate + 1-Deoxy-D-xylulose 5-phosphate <=> Pyridoxine phosphate + Orthophosphate + 2 H2O (R05838, EC 2.6.99.2). Catalysed by pyridoxine 5-phosphate synthase: EG346_13525.
Pyridoxine phosphate => Pyridoxal phosphate. Pyridoxine phosphate + Oxygen <=> Hydrogen peroxide + Pyridoxal phosphate (R00278, EC 1.4.3.5). Catalysed by pyridoxamine 5'-phosphate oxidase: pdxH (EG346_11375).
O-Phospho-4-hydroxy-L-threonine => 4-Hydroxy-L-threonine. O-Phospho-4-hydroxy-L-threonine + H2O <=> 4-Hydroxy-L-threonine + Orthophosphate (R05086, EC 4.2.3.1). Catalysed by threonine synthase: EG346_10670.
Pyridoxine <=> Pyridoxal. Pyridoxine + Oxygen <=> Pyridoxal + Hydrogen peroxide (R01711, EC 1.4.3.5). Catalysed by pyridoxamine 5'-phosphate oxidase: pdxH.
Pyridoxamine phosphate => Pyridoxal phosphate. Pyridoxamine phosphate + H2O + Oxygen <=> Pyridoxal phosphate + Ammonia + Hydrogen peroxide (R00277, EC 1.4.3.5). Catalysed by pyridoxamine 5'-phosphate oxidase: pdxH.
Pyridoxamine <=> Pyridoxal. Pyridoxamine + H2O + Oxygen <=> Pyridoxal + Ammonia + Hydrogen peroxide (R01710, EC 1.4.3.5). Catalysed by pyridoxamine 5'-phosphate oxidase: pdxH.

This pathway is Vitamin B6 metabolism - Chryseobacterium carnipullorum.
KEGG pathway ccau00750
Class: Metabolism > Metabolism of cofactors and vitamins
